Gut microbiome atlas model msp_0545: genome-scale metabolic model of Pseudoflavonifractor sp. An184 (metagenomic species pangenome msp_0545)
An automatically built model of a metagenomic species pangenome from the Human Gut Microbiome Atlas. It has no gene rules.

The model has 1726 reactions, 1681 metabolites and 0 genes. Metabolites by compartment: cytosol 1534, boundary 146, extracellularC 1.
The model file names no subsystems; reactions are grouped by the subsystem or pathway that their identifiers have in BiGG, VMH, KEGG or MetaCyc, so a group may be only a fragment of its pathway.

Subsystems (reactions, genes):
- Reactions with no subsystem: 468, 0
- Transport: 157, 0
- Exchange and demand reactions: 137, 0
- Purine metabolism: 64, 0
- Pyrimidine metabolism: 50, 0
- Fatty acid biosynthesis: 48, 0
- Porphyrin and chlorophyll metabolism: 42, 0
- Arginine and proline metabolism: 27, 0
- Glycolysis / Gluconeogenesis: 26, 0
- Cysteine and methionine metabolism: 26, 0
- Glycine, serine and threonine metabolism: 21, 0
- Alanine, aspartate and glutamate metabolism: 19, 0
- Pentose and glucuronate interconversions: 19, 0
- Starch and sucrose metabolism: 18, 0
- Phenylalanine, tyrosine and tryptophan biosynthesis: 18, 0
- Aminoacyl-tRNA biosynthesis: 18, 0
- Tyrosine metabolism: 17, 0
- Nicotinate and nicotinamide metabolism: 16, 0
- Terpenoid backbone biosynthesis: 16, 0
- Biosynthesis of 12-, 14- and 16-membered macrolides: 16, 0
- Pentose phosphate pathway: 15, 0
- Amino sugar and nucleotide sugar metabolism: 14, 0
- One carbon pool by folate: 14, 0
- Drug metabolism - other enzymes: 14, 0
- Lysine biosynthesis: 13, 0
- Valine, leucine and isoleucine biosynthesis: 13, 0
- Histidine metabolism: 12, 0
- Butanoate metabolism: 12, 0
- Fatty acid elongation: 12, 0
- Steroid hormone biosynthesis: 12, 0
- Pantothenate and CoA biosynthesis: 11, 0
- Pyruvate metabolism: 11, 0
- Galactose metabolism: 11, 0
- Thiamine metabolism: 11, 0
- Phenylalanine metabolism: 11, 0
- Glycerolipid metabolism: 11, 0
- Fructose and mannose metabolism: 11, 0
- Valine, leucine and isoleucine degradation: 10, 0
- Peptidoglycan biosynthesis: 10, 0
- Benzoate degradation: 9, 0
- Glycerophospholipid metabolism: 9, 0
- Riboflavin metabolism: 8, 0
- Vitamin B6 metabolism: 8, 0
- Fatty Acid Degradation: 8, 0
- Folate biosynthesis: 8, 0
- Glyoxylate and dicarboxylate metabolism: 8, 0
- Methane metabolism: 8, 0
- Tryptophan metabolism: 7, 0
- Cyanoamino acid metabolism: 7, 0
- Streptomycin biosynthesis: 6, 0
- Citrate cycle (TCA cycle): 6, 0
- Ubiquinone and other terpenoid-quinone biosynthesis: 6, 0
- Propanoate metabolism: 6, 0
- alpha-Linolenic acid metabolism: 6, 0
- Drug metabolism - cytochrome P450: 6, 0
- Lysine degradation: 5, 0
- Glutathione metabolism: 5, 0
- Sulfur metabolism: 5, 0
- Ascorbate and aldarate metabolism: 5, 0
- Chloroalkane and chloroalkene degradation: 5, 0
- Nitrogen metabolism: 4, 0
- Taurine and hypotaurine metabolism: 4, 0
- D-Glutamine and D-glutamate metabolism: 4, 0
- beta-Alanine metabolism: 4, 0
- Sphingolipid metabolism: 4, 0
- Primary bile acid biosynthesis: 4, 0
- Lipopolysaccharide biosynthesis: 4, 0
- Xylene degradation: 4, 0
- Styrene degradation: 4, 0
- Phosphonate and phosphinate metabolism: 3, 0
- Carbon fixation in photosynthetic organisms: 3, 0
- Biotin metabolism: 3, 0
- Inositol phosphate metabolism: 3, 0
- Selenocompound metabolism: 3, 0
- Aminobenzoate degradation: 3, 0
- Limonene and pinene degradation: 3, 0
- Biosynthesis of unsaturated fatty acids: 3, 0
- Nitrotoluene degradation: 3, 0
- Geraniol degradation: 3, 0
- D-Alanine metabolism: 2, 0
- Synthesis and degradation of ketone bodies: 2, 0
- 4-hydroxyphenylacetate degradation: 2, 0
- L-idonate degradation: 2, 0
- Phenylpropanoid biosynthesis: 2, 0
- Butirosin and neomycin biosynthesis: 2, 0
- Naphthalene degradation: 2, 0
- Metabolism of xenobiotics by cytochrome P450: 2, 0
- adenosylcobalamin biosynthesis II (aerobic): 2, 0
- glycine betaine biosynthesis IV (from glycine): 2, 0
- superpathway of fatty acid biosynthesis II (plant): 2, 0
- (aminomethyl)phosphonate degradation: 1, 0
- superoxide radicals degradation: 1, 0
- Carbon fixation pathways in prokaryotes: 1, 0
- superpathway of chorismate metabolism: 1, 0
- S-methyl-5-thio-alpha-D-ribose 1-phosphate degradation II: 1, 0
- glycerol degradation V: 1, 0
- superpathway of (Kdo)2-lipid A biosynthesis: 1, 0
- D-arabinose degradation II: 1, 0
- Toluene degradation: 1, 0
- sedoheptulose bisphosphate bypass: 1, 0
- L-lysine biosynthesis I: 1, 0
- C5-Branched dibasic acid metabolism: 1, 0
- Retinol metabolism: 1, 0
- superpathway of seleno-compound metabolism: 1, 0
- arachidonate metabolites biosynthesis: 1, 0
- oleate beta-oxidation (isomerase-dependent, yeast): 1, 0
- D-Arginine and D-ornithine metabolism: 1, 0
- lactose degradation II: 1, 0
- Caprolactam degradation: 1, 0
- Dioxin degradation: 1, 0
- poly(ribitol phosphate) wall teichoic acid biosynthesis I (B. subtilis): 1, 0
- acetyl-CoA fermentation to butanoate II: 1, 0
- unsaturated, even numbered fatty acid beta-oxidation: 1, 0
- Biosynthesis of ansamycins: 1, 0
- Biosynthesis of vancomycin group antibiotics: 1, 0
- colanic acid building blocks biosynthesis: 1, 0
- superpathway of L-arginine and L-ornithine degradation: 1, 0
- long-chain fatty acid activation: 1, 0
- Ether lipid metabolism: 1, 0
- Glycosphingolipid biosynthesis - ganglio series: 1, 0
- Penicillin and cephalosporin biosynthesis: 1, 0
- Carotenoid biosynthesis: 1, 0
- UREA CYCLE: 1, 0
- vancomycin resistance I: 1, 0
- enterobacterial common antigen biosynthesis: 1, 0
- palmitate biosynthesis I (animals and fungi): 1, 0
- superpathway of branched chain amino acid biosynthesis: 1, 0
- spermine and spermidine degradation I: 1, 0
- superpathway of phospholipid biosynthesis I (bacteria): 1, 0
- Arachidonic acid metabolism: 1, 0
- 1,5-anhydrofructose degradation: 1, 0
- sulfide oxidation III (persulfide dioxygenase): 1, 0
- ketogluconate metabolism: 1, 0
- Polyketide sugar unit biosynthesis: 1, 0
- ATP biosynthesis: 1, 0
- L-leucine degradation I: 1, 0

Biomass reaction Biomass_Bacteria: 54.613 H2O + 59.98 ATP + 0.001787 NAD + 4.5e-05 NADH + 0.000335 NADPH + 0.000112 NADP + 0.000168 CoA + 0.01128 NH3 + 0.000223 FAD + 0.000223 Pyridoxal phosphate + 0.000223 S-Adenosyl-L-methionine + 0.000279 Acetyl-CoA + 0.2557 L-Glutamate + 0.000223 Heme + 0.003008 Mn2+ + 0.5953 Glycine + 0.003008 Zn2+ + 0.4991 L-Alanine + 0.2091 GTP + 0.3334 L-Lysine + 0.2342 L-Aspartate + 0.000223 GSH + 0.00376 Sulfate + 0.2874 L-Arginine + 0.1298 CTP + 0.2557 L-Glutamine + 0.2097 L-Serine + 0.000223 TPP + 0.003008 Cu2+ + 0.1493 L-Methionine + 0.1401 UTP + 0.004512 Ca2+ + 0.05523 L-Tryptophan + 0.18 L-Phenylalanine + 0.134 L-Tyrosine + 3.1e-05 Malonyl-CoA + 9.8e-05 Succinyl-CoA + 0.08899 L-Cysteine + 0.000223 Tetrahydrofolate + 0.004512 Cl- + 0.4378 L-Leucine + 0.02481 dATP + 0.03327 Putrescine + 0.0921 L-Histidine + 0.000223 5-10-Methylenetetrahydrofolate + 0.2148 L-Proline + 0.2342 L-Asparagine + 0.003008 Co2+ + 0.4119 L-Valine + 0.2465 L-Threonine + 0.000223 10-Formyltetrahydrofolate + 0.000223 Chorismate + 0.000223 Riboflavin + 0.02561 dGTP + 0.007519 Mg + 0.006744 Spermidine + 0.2823 L-Isoleucine + 0.000223 5-Methyltetrahydrofolate + 0.02561 dCTP + 0.02481 TTP + 0.000223 Siroheme + 5.5e-05 Bactoprenyl diphosphate + 0.006767 Fe2+ + 0.006767 fe3 + 0.001345 two linked disacharide tripeptide murein units (uncrosslinked, middle of chain) + 0.000605 two disacharide linked murein units, tripeptide crosslinked tetrapeptide (A2pm->D-ala) (middle of chain) + 0.005381 two linked disacharide tetrapeptide murein units (uncrosslinked, middle of chain) + 0.005448 two disacharide linked murein units, tetrapeptide corsslinked tetrapeptide (A2pm->D-ala) (middle of chain) + 0.000673 three disacharide linked murein units (tetrapeptide crosslinked tetrapeptide (A2pm->D-ala) & tetrapeptide corsslinked tetrapeptide (A2pm->D-ala)) (middle of chain) => 59.81 ADP + 58.8062 Phosphate + 0.7498 PPi + 59.81 H+ + Biomass